Organism: Zosterops borbonicus. Proteins placed by automatic annotation (unreviewed entries).

Sub-pathway: CTP from cytidine
Step 1 of 3: uridine/cytidine kinase (EC 2.7.1.48). Genes: HGM15179_006336 (A0A8K1GMT7), HGM15179_013769 (A0A8K1LH10), HGM15179_009455 (A0A8K1LL48)
  uridine + ATP = UMP + ADP + H(+) [RHEA:16825]
  cytidine + ATP = CMP + ADP + H(+) [RHEA:24674]
Step 1 of 3: uridine/cytidine kinase (EC 2.7.1.48). Genes: HGM15179_000240 (A0A8K1LUY5)
  cytidine + ATP = CMP + ADP + H(+) [RHEA:24674]
  uridine + ATP = UMP + ADP + H(+) [RHEA:16825]

Pathway: CTP biosynthesis via salvage pathway (pyrimidine metabolism) in Zosterops borbonicus.
